Organism: Lactococcus garvieae Lg2. Proteins placed by automatic annotation (unreviewed entries).

Sub-pathway: L-isoleucine from 2-oxobutanoate
Step 4 of 4: branched-chain-amino-acid transaminase (EC 2.6.1.42). Genes: LCGL_0994 (F9VDQ3)
  L-leucine + 2-oxoglutarate = 4-methyl-2-oxopentanoate + L-glutamate [RHEA:18321]
  L-valine + 2-oxoglutarate = 3-methyl-2-oxobutanoate + L-glutamate [RHEA:24813]
  L-isoleucine + 2-oxoglutarate = (S)-3-methyl-2-oxopentanoate + L-glutamate [RHEA:24801]

Pathway: L-isoleucine biosynthesis (amino-acid biosynthesis) in Lactococcus garvieae Lg2.
